Organism: Nostoc cycadae WK-1. Proteins placed by automatic annotation (unreviewed entries).

Member: UDP-N-acetylglucosamine diphosphorylase (EC 2.7.7.23); glucosamine-1-phosphate N-acetyltransferase (EC 2.3.1.157). Genes: glmU (NCWK1_4129, A0A2H6LMB4)
  N-acetyl-alpha-D-glucosamine 1-phosphate + UTP + H(+) = UDP-N-acetyl-alpha-D-glucosamine + diphosphate [RHEA:13509]
  alpha-D-glucosamine 1-phosphate + acetyl-CoA = N-acetyl-alpha-D-glucosamine 1-phosphate + CoA + H(+) [RHEA:13725]
Member: UDP-3-O-(3-hydroxymyristoyl)glucosamine N-acyltransferase (EC 2.3.1.191). Genes: lpxD (NCWK1_1918, A0A2H6LG20)
  a UDP-3-O-[(3R)-3-hydroxyacyl]-alpha-D-glucosamine + a (3R)-hydroxyacyl-[ACP] = a UDP-2-N,3-O-bis[(3R)-3-hydroxyacyl]-alpha-D-glucosamine + holo-[ACP] + H(+) [RHEA:53836]

Pathway: LPS lipid A biosynthesis (bacterial outer membrane biogenesis) in Nostoc cycadae WK-1.
